# Glycerolipid metabolism - Geobacillus thermodenitrificans
KEGG pathway gtn00561
Organism: Geobacillus thermodenitrificans (Prokaryotes > Bacteria > Bacilli > Geobacillus)
Genes are placed on KEGG's reference pathway by orthology. The organism may not use every step.
Class: Metabolism > Lipid metabolism

## Reactions
1-Acyl-sn-glycerol 3-phosphate => Phosphatidate. Phosphatidate + CoA <=> 1-Acyl-sn-glycerol 3-phosphate + Acyl-CoA (R02241, EC 2.3.1.51). Catalysed by 1-acyl-sn-glycerol-3-phosphate acyltransferase: GTNG_2162.
Glycerol => sn-Glycerol 3-phosphate. ATP + Glycerol <=> ADP + sn-Glycerol 3-phosphate (R00847, EC 2.7.1.30). Catalysed by glycerol kinase: glpK (GTNG_1216).
Acyl phosphate + sn-Glycerol 3-phosphate => 1-Acyl-sn-glycerol 3-phosphate. Acyl phosphate + sn-Glycerol 3-phosphate <=> 1-Acyl-sn-glycerol 3-phosphate + Orthophosphate (R12241, EC 2.3.1.275). Catalysed by acyl phosphate:glycerol-3-phosphate acyltransferase: GTNG_1662.
1,2-Diacyl-sn-glycerol => Phosphatidate. ATP + 1,2-Diacyl-sn-glycerol <=> ADP + Phosphatidate (R02240, EC 2.7.1.107). Catalysed by diacylglycerol kinase (ATP): GTNG_0297.
1,2-Diacyl-sn-glycerol => 3-D-Glucosyl-1,2-diacylglycerol. UDP-glucose + 1,2-Diacyl-sn-glycerol <=> UDP + 3-D-Glucosyl-1,2-diacylglycerol (R02689, EC 2.4.1.315). Catalysed by processive 1,2-diacylglycerol beta-glucosyltransferase: GTNG_0197, GTNG_1745.
3-D-Glucosyl-1,2-diacylglycerol => Diglucosyldiacylglycerol. 3-D-Glucosyl-1,2-diacylglycerol + UDP-glucose <=> Diglucosyldiacylglycerol + UDP (R04377, EC 2.4.1.315). Catalysed by processive 1,2-diacylglycerol beta-glucosyltransferase: GTNG_0197, GTNG_1745.
Diglucosyldiacylglycerol => Glycerophosphoglycoglycerolipid. Phosphatidylglycerol + Diglucosyldiacylglycerol <=> 1,2-Diacyl-sn-glycerol + Glycerophosphoglycoglycerolipid (R05081, EC 2.7.8.20). Catalysed by lipoteichoic acid synthase: GTNG_0189.
Digalactosyl-diacylglycerol => 1,2-Diacyl-3-beta-D-galactosyl-sn-glycerol. Digalactosyl-diacylglycerol + H2O <=> 1,2-Diacyl-3-beta-D-galactosyl-sn-glycerol + D-Galactose (R04470, EC 3.2.1.22). Catalysed by alpha-galactosidase: GTNG_2088.
alpha-Kojibiosyldiacylglycerol => Glycerophosphoglycoglycerolipid. Phosphatidylglycerol + alpha-Kojibiosyldiacylglycerol <=> 1,2-Diacyl-sn-glycerol + Glycerophosphoglycoglycerolipid (R10849, EC 2.7.8.20). Catalysed by lipoteichoic acid synthase: GTNG_0189.
D-Glyceraldehyde <=> D-Glycerate. D-Glyceraldehyde + NAD+ + H2O <=> D-Glycerate + NADH + H+ (R01752, EC 1.2.1.3). Catalysed by aldehyde dehydrogenase (NAD+): GTNG_0293, paaZ (GTNG_1922).
D-Glycerate => 2-Phospho-D-glycerate. D-Glycerate + ATP <=> 2-Phospho-D-glycerate + ADP (R08572, EC 2.7.1.165). Catalysed by glycerate 2-kinase: GTNG_3399.
Acyl-[acyl-carrier protein] => Acyl phosphate. Acyl-[acyl-carrier protein] + Orthophosphate <=> Acyl phosphate + Acyl-carrier protein (R12240, EC 2.3.1.274). Catalysed by phosphate acyltransferase: plsX (GTNG_1041).

## Compounds on the reference map, across all species
UDP-glucose; Acyl-CoA; sn-Glycerol 3-phosphate; D-Glucose 1-phosphate; Glycerone phosphate; Glycerol; Fatty acid; Acyl-[acyl-carrier protein]; Glycerone; 3-Phospho-D-glycerate; D-Glycerate; Phosphatidate; Triacylglycerol; D-Glyceraldehyde; 2-Phospho-D-glycerate; 1,2-Diacyl-sn-glycerol; 1-Acyl-sn-glycerol 3-phosphate; 3-Hydroxypropanal; 1-Acylglycerol; Acyl phosphate; Propane-1,3-diol; 1,2-Diacyl-3-beta-D-galactosyl-sn-glycerol; 3-D-Glucosyl-1,2-diacylglycerol; 2-Acyl-3-O-(beta-D-galactosyl)-sn-glycerol; 1,2-Diacyl-3-[3-(alpha-D-N-acetylneuraminyl)-beta-D-galactosyl]-sn-glycerol; 3-beta-D-Galactosyl-sn-glycerol; Digalactosyl-diacylglycerol; Acyl1-monogalactosyl-diacylglycerol; Diglucosyldiacylglycerol; Glycerophosphoglycoglycerolipid; Lipoteichoic acid; 1,2-Diacyl-3-alpha-D-glucosyl-sn-glycerol; alpha-Kojibiosyldiacylglycerol; UDP-6-sulfoquinovose; Sulfoquinovosyldiacylglycerol; Glycerophosphoglycoglycerolipid; Lipoteichoic acid; 1,2-Diacyl-3-O-[beta-D-galactosyl-(1->6)-beta-D-galactosyl]-sn-glycerol

## Related pathways
Glycolysis / Gluconeogenesis; Fatty acid degradation; Glycerophospholipid metabolism
